Malonyl-CoA biosynthesis in Mesorhizobium tamadayense

Class: Lipid metabolism. Proteins placed by automatic annotation (unreviewed entries).

Sub-pathway: malonyl-CoA from acetyl-CoA
Step 1 of 1: biotin carboxylase (EC 6.3.4.14). Genes: accC (EH240_16205, A0A3P3FQP9)
  N(6)-biotinyl-L-lysyl-[protein] + hydrogencarbonate + ATP = N(6)-carboxybiotinyl-L-lysyl-[protein] + ADP + phosphate + H(+) [RHEA:13501]
Step 1 of 1: acetyl-CoA carboxytransferase (EC 2.1.3.15). Genes: accD (EH240_28675, A0A3P3F523), accA (EH240_07140, A0A3P3G276)
  N(6)-carboxybiotinyl-L-lysyl-[protein] + acetyl-CoA = N(6)-biotinyl-L-lysyl-[protein] + malonyl-CoA [RHEA:54728]
